Organism: Shinella granuli. Proteins placed by automatic annotation (unreviewed entries).

Sub-pathway: sirohydrochlorin from precorrin-2
Step 1 of 1: precorrin-2 dehydrogenase (EC 1.3.1.76). Genes: EV665_112130 (A0A4R2CP67)
  precorrin-2 + NAD(+) = sirohydrochlorin + NADH + 2 H(+) [RHEA:15613]

Not placed at a step:
Other members. Genes: EV665_101574 (A0A4R2D4Z1)

Pathway: siroheme biosynthesis (porphyrin-containing compound metabolism) in Shinella granuli.
